MapMan bin: RNA processing > organelle machinery > RNA modification > C-to-U RNA editing > PPR-type RNA editing factor activities > RNA editing factor (MEF35)
Species: Beta vulgaris
Database: MapMan bin assignment (PLAZA 5.0)
Identifier: 16.11.3.3.4.25
Parent bin: RNA processing > organelle machinery > RNA modification > C-to-U RNA editing > PPR-type RNA editing factor activities

Genes assigned to this bin (1):
- EL10Ac3g07422
